Fatty acid elongation in Lactobacillus sp.
Subsystem of Lactobacillus sp. 7_1_47FAA (Tjmoutinho/Lactobacillus), a genome-scale metabolic model of Lactobacillus sp.. It holds 6 reactions and 1 gene.
The model file names no subsystems; reactions are grouped by the subsystem or pathway that their identifiers have in BiGG, VMH, KEGG or MetaCyc, so a group may be only a fragment of its pathway.

reaction | equation | compartment | EC | gene rule | PMID
Hexanoyl-CoA:acetyl-CoA C-acyltransferase | Acetyl-CoA + Hexanoyl-CoA <=> CoA + 3-Oxooctanoyl-CoA | cytosol | 2.3.1.16 | 665945_._3_._peg_._398 | -
Octanoyl-CoA:acetyl-CoA C-acyltransferase | Acetyl-CoA + Octanoyl-CoA <=> CoA + 3-Oxodecanoyl-CoA | cytosol | 2.3.1.16 | 665945_._3_._peg_._398 | -
myristoyl-CoA:acetylCoA C-myristoyltransferase | Acetyl-CoA + Myristoyl-CoA <=> CoA + 3-Oxopalmitoyl-CoA | cytosol | 2.3.1.155, 2.3.1.16 | 665945_._3_._peg_._398 | -
Decanoyl-CoA:acetyl-CoA C-acyltransferase | Acetyl-CoA + Decanoyl-CoA <=> CoA + 3-Oxododecanoyl-CoA | cytosol | 2.3.1.16 | 665945_._3_._peg_._398 | -
butanoyl-CoA:acetyl-CoA C-butanoyltransferase | Acetyl-CoA + Butyryl-CoA <=> CoA + 3-Oxohexanoyl-CoA | cytosol | 2.3.1.16, 2.3.1.9 | 665945_._3_._peg_._398 or 665945_._3_._peg_._398 | -
Lauroyl-CoA:acetyl-CoA C-acyltransferase | Acetyl-CoA + Lauroyl-CoA <=> CoA + 3-Oxotetradecanoyl-CoA | cytosol | 2.3.1.16 | 665945_._3_._peg_._398 | -